# RNA processing > organelle machinery > RNA homeostasis > plastidial mRNA stabilisation > ribonucleoprotein (CP33a)

Organism: Solanum lycopersicum
Source: MapMan bin assignment (MapMan store resource 539)

Genes assigned to this bin (1):
- LOC101261547 (33 kDa ribonucleoprotein, chloroplastic)

Identifier: 16.6.3.3.3
Parent bin: RNA processing > organelle machinery > RNA homeostasis > plastidial mRNA stabilisation
